Protein glycosylation in Roseofilum reptotaenium AO1-A

Class: Protein modification. Proteins placed by automatic annotation (unreviewed entries).

Other members. Genes: BI308_17795 (A0A1L9QNH4)
